Protein translocation > nucleus > nucleocytoplasmic transport > nuclear pore complex (NPC) > central subcomplex > nucleoporin (NUP58)
Triticum dicoccoides, MapMan bin assignment (PLAZA 5.0)

Identifier: 23.5.1.1.6.3
Parent bin: Protein translocation > nucleus > nucleocytoplasmic transport > nuclear pore complex (NPC) > central subcomplex

Genes assigned to this bin (5):
TRIDC5AG037270 TRIDC5AG058450 TRIDC5BG034080 TRIDC5BG039320 TRIDC5BG062630
